Glycerol degradation via glycerol kinase pathway in Macrococcus bovicus

Class: Polyol metabolism. Proteins placed by automatic annotation (unreviewed entries).

Sub-pathway: sn-glycerol 3-phosphate from glycerol
Step 1 of 1: glycerol kinase (EC 2.7.1.30). Genes: glpK (ERX55_10285, A0A4R6BY06)
  glycerol + ATP = sn-glycerol 3-phosphate + ADP + H(+) [RHEA:21644]

Sub-pathway: glycerone phosphate from sn-glycerol 3-phosphate (anaerobic route)
Step 1 of 1: glycerol-3-phosphate dehydrogenase (EC 1.1.5.3). Genes: ERX55_10290 (A0A4R6BX71)
  a quinone + sn-glycerol 3-phosphate = dihydroxyacetone phosphate + a quinol [RHEA:18977]
